Pathway: Starch and sucrose metabolism - Limihaloglobus sulfuriphilus
KEGG pathway pbas00500
Organism: Limihaloglobus sulfuriphilus (Prokaryotes > Bacteria > Planctomycetota > Limihaloglobus)
Projected from a reference pathway through KEGG orthologs, so not all of it need apply to this organism.
Only part of this genome's gene assignments is listed here.
Class: Metabolism > Carbohydrate metabolism

Reactions
- D-Glucose => D-Glucose 6-phosphate. ATP + D-Glucose <=> ADP + D-Glucose 6-phosphate (R00299, EC 2.7.1.2). Catalysed by glucokinase: glk (SMSP2_02807); glucokinase: glcK (SMSP2_00336).
- D-Glucose 6-phosphate <=> D-Fructose 6-phosphate (R00771, EC 5.3.1.9). Catalysed by glucose-6-phosphate isomerase: pgi_1 (SMSP2_01907), pgi_2 (SMSP2_02299).
- UDP-glucose + D-Glucose 6-phosphate => alpha,alpha'-Trehalose 6-phosphate. UDP-glucose + alpha-D-Glucose 6-phosphate <=> UDP + alpha,alpha'-Trehalose 6-phosphate (R02737, EC 2.4.1.15). Catalysed by trehalose 6-phosphate synthase/phosphatase: otsA (SMSP2_00649).
- alpha,alpha'-Trehalose 6-phosphate => alpha,alpha-Trehalose. alpha,alpha'-Trehalose 6-phosphate + H2O <=> alpha,alpha-Trehalose + Orthophosphate (R02778, EC 3.1.3.12). Catalysed by trehalose 6-phosphate synthase/phosphatase: otsA.
- Cellobiose => D-Glucose. Cellobiose + H2O <=> 2 D-Glucose (R00306, EC 3.2.1.21). Catalysed by beta-glucosidase: bglA_2 (SMSP2_00745), bglA_3 (SMSP2_01863).
- Cellodextrin => Cellobiose + D-Glucose. Cellodextrin + (n-2) H2O <=> (n-2) D-Glucose + Cellobiose (R02887, EC 3.2.1.21). Catalysed by beta-glucosidase: bglA_2, bglA_3.
- Maltose => D-Glucose. Maltose + H2O <=> 2 D-Glucose (R00028, EC 3.2.1.20). Catalysed by alpha-glucosidase: yicI_1 (SMSP2_01679), SMSP2_02868.
- Sucrose => D-Glucose + D-Fructose. Sucrose + H2O <=> D-Fructose + D-Glucose (R00801, EC 3.2.1.20). Catalysed by alpha-glucosidase: yicI_1, SMSP2_02868.
- beta-D-Glucoside => D-Glucose. beta-D-Glucoside + H2O <=> D-Glucose + ROH (R03527, EC 3.2.1.21). Catalysed by beta-glucosidase: bglA_2, bglA_3.
